Arginine biosynthesis

Organism: Fragaria vesca
Source: Plant Reactome R-FVE-1119263; GO: obsolete L-arginine biosynthetic process via ornithine (GO:0042450)

Inferred computationally, by protein orthology, from the curated rice pathway; names of forms and residue numbers follow that pathway's proteins.

Part of: Amino acid biosynthesis

Steps in order:

Step 1: Conversion of NAcGlu to N-acetylglutamyl phosphate
Inputs: NAcGlu + ATP
Outputs: N-acetylglutamyl-phosphate + ADP
Location: plastid stroma
Catalysed by: mrna15452.1-v1.0-hybrid, acetylglutamate kinase activity (EC 2.7.2.8)
Where:
  NAcGlu = N-acetyl-L-glutamic acid
  N-acetylglutamyl-phosphate = N-acetyl-L-gamma-glutamyl phosphate
Followed by: step 2

Step 2: Conversion of N-acetylglutamyl phosphate to N-acetyl-L-glutamate-5-semialdehyde
Inputs: N-acetylglutamyl-phosphate + NADPH
Outputs: N-acetyl-L-glutamate 5-semialdehyde + NADP+ + Pi
Location: plastid stroma
Catalysed by: Homologues of N-acetyl-gamma-glutamyl-phosphate reductase, N-acetyl-gamma-glutamyl-phosphate reductase (NADP+) activity (EC 1.2.1.38)
Where:
  N-acetyl-L-glutamate 5-semialdehyde = 2-acetamido-5-oxopentanoic acid
  Homologues of N-acetyl-gamma-glutamyl-phosphate reductase = any of mrna31915.1-v1.0-hybrid, mrna31916.1-v1.0-hybrid
Followed by: step 3

Step 3: Conversion of L-Glu to N-acetyl-L-ornithine
Inputs: L-Glu + N-acetyl-L-glutamate 5-semialdehyde
Outputs: N-acetyl-L-ornithine + 2OG
Location: plastid stroma
Catalysed by: Homologues of acetylornithine transaminase, aspartate-semialdehyde dehydrogenase (NADP+) activity (EC 1.2.1.11)
Where:
  L-Glu = L-glutamate(1-)
  N-acetyl-L-ornithine = N(2)-acetyl-L-ornithine
  2OG = 2-oxoglutarate(2-)
  Homologues of acetylornithine transaminase = any of mrna30039.1-v1.0-hybrid, mrna15954.1-v1.0-hybrid
Followed by: step 4, step 5

Step 4: Synthesis of L-Ornithine catalyzed by acetyltransferase
Inputs: N-acetyl-L-ornithine + L-Glu
Outputs: L-Orn + NAcGlu
Location: plastid stroma
Catalysed by: mrna18218.1-v1.0-hybrid, L-glutamate N-acetyltransferase activity, acting on acetyl-L-ornithine as donor (EC 2.3.1.35)
Where:
  L-Orn = L-ornithinium(1+)
Followed by: step 6
Leads on, in another pathway, to: ornithine carbamoyltransferase (in Proline biosynthesis V (from arginine)); Ornithine carbamoyltransferase (in Arginine biosynthesis II (acetyl cycle)); ornithine carbamoyltransferase (L-ornithine to L-citrulline) (in Citrulline biosynthesis)

Step 5: Synthesis of L-Ornithine catalyzed by deacetylase
Inputs: N-acetyl-L-ornithine + H2O
Outputs: L-Orn + CH3COO-
Location: plastid stroma
Catalysed by: mrna10695.1-v1.0-hybrid, acetylornithine deacetylase activity (EC 3.5.1.16)
Where:
  CH3COO- = acetic acid
Followed by: step 6
Leads on, in another pathway, to: ornithine carbamoyltransferase (in Proline biosynthesis V (from arginine)); ornithine carbamoyltransferase (L-ornithine to L-citrulline) (in Citrulline biosynthesis)

Step 6: Conversion of L-Ornithine to L-citrulline
Inputs: L-Orn + CAP
Outputs: L-Cit + Pi
Location: plastid stroma
Catalysed by: mrna15173.1-v1.0-hybrid, ornithine carbamoyltransferase activity (EC 2.1.3.3)
Where:
  CAP = carbamoyl phosphate
  L-Cit = L-citrulline zwitterion
Follows, from another pathway: arginase (in Citrulline biosynthesis)
Followed by: step 7

Step 7: Conversion of L-citrulline to L-argininosuccinate
Inputs: L-Asp + L-Cit + ATP
Outputs: N-(L-Arginino)succinate + PPi + adenosine 5'-monophosphate
Location: plastid stroma
Catalysed by: Homologues of argininosuccinate synthase, argininosuccinate synthase activity (EC 6.3.4.5)
Where:
  L-Asp = L-aspartate(1-)
  N-(L-Arginino)succinate = (N(omega)-L-arginino)succinate(1-)
  Homologues of argininosuccinate synthase = any of mrna11807.1-v1.0-hybrid, mrna06367.1-v1.0-hybrid
Followed by: step 8

Step 8: Synthesis of Arginine from L-argininosuccinate
Inputs: N-(L-Arginino)succinate
Outputs: L-Arg + FUMA
Location: plastid stroma
Catalysed by: mrna26509.1-v1.0-hybrid, argininosuccinate lyase activity (EC 4.3.2.1)
Where:
  L-Arg = L-argininium(1+)
  FUMA = fumarate(1-)
Leads on, in another pathway, to: arginase (in Citrulline biosynthesis); Conversion of arginine to ornithine (in Arginine degradation)

Genes (11): mrna06367.1-v1.0-hybrid, mrna10695.1-v1.0-hybrid, mrna11807.1-v1.0-hybrid, mrna15173.1-v1.0-hybrid, mrna15452.1-v1.0-hybrid, mrna15954.1-v1.0-hybrid, mrna18218.1-v1.0-hybrid, mrna26509.1-v1.0-hybrid, mrna30039.1-v1.0-hybrid, mrna31915.1-v1.0-hybrid, mrna31916.1-v1.0-hybrid